One subsystem of EMBL GEMs Desulfotignum balticum DSM 7044, a genome-scale metabolic model of Desulfotignum balticum DSM 7044: 3 reactions and 6 genes.
The model file names no subsystems; reactions are grouped by the subsystem or pathway that their identifiers have in BiGG, VMH, KEGG or MetaCyc, so a group may be only a fragment of its pathway.

- Crotonoyl-CoA + H+ + Nicotinamide adenine dinucleotide - reduced => Butanoyl-CoA + Nicotinamide adenine dinucleotide in the cytosol. Acyl-CoA dehydrogenase (butanoyl-CoA) (EC 1.3.99.2), encoded by WP_006966026.1 or WP_024333934.1.
- H+ + Trans-Hex-2-enoyl-CoA + Nicotinamide adenine dinucleotide - reduced => Hexanoyl-CoA (n-C6:0CoA) + Nicotinamide adenine dinucleotide in the cytosol. Acyl-CoA dehydrogenase (hexanoyl-CoA) (EC 1.3.1.44), encoded by WP_006966026.1.
- ATP + Coenzyme A + Tetradecanoate (n-C14:0) => AMP + Diphosphate + Tetradecanoyl-CoA (n-C14:0CoA) in the cytosol. Fatty acid  CoA ligase  tetradecanoate, encoded by WP_024335447.1 or WP_024335744.1 or WP_024335969.1 or WP_024336185.1.

Subsystem: Fatty Acid Degradation